Organism: Parasutterella muris. Proteins placed by automatic annotation (unreviewed entries).

Sub-pathway: D-glycero-alpha-D-manno-heptose 7-phosphate and D-glycero-beta-D-manno-heptose 7-phosphate from sedoheptulose 7-phosphate
Step 1 of 1: D-sedoheptulose-7-phosphate isomerase (EC 5.3.1.28). Genes: gmhA (E5987_02045, A0A6L6YED0)
  2 D-sedoheptulose 7-phosphate = D-glycero-alpha-D-manno-heptose 7-phosphate + D-glycero-beta-D-manno-heptose 7-phosphate [RHEA:27489]

Pathway: D-glycero-D-manno-heptose 7-phosphate biosynthesis (carbohydrate biosynthesis) in Parasutterella muris.
